Organism: Citrus unshiu. Proteins placed by automatic annotation (unreviewed entries).

Sub-pathway: NAD(+) from deamido-NAD(+) (L-Gln route)
Step 1 of 1: NAD(+) synthase (glutamine-hydrolyzing) (EC 6.3.5.1). Genes: CUMW_246930 (A0A2H5QNK5)
  deamido-NAD(+) + L-glutamine + ATP + H2O = L-glutamate + AMP + diphosphate + NAD(+) + H(+) [RHEA:24384]

Sub-pathway: nicotinate D-ribonucleotide from quinolinate
Step 1 of 1: nicotinate-nucleotide diphosphorylase (carboxylating) (EC 2.4.2.19). Genes: CUMW_158690 (A0A2H5PQP5)
  nicotinate beta-D-ribonucleotide + CO2 + diphosphate = quinolinate + 5-phospho-alpha-D-ribose 1-diphosphate + 2 H(+) [RHEA:12733]

Not placed at a step:
Other members. Genes: CUMW_246930 (A0A2H5QNN3)

Pathway: NAD(+) biosynthesis (cofactor biosynthesis) in Citrus unshiu.
